Organism: Proteiniclasticum QWL-01, genome GCF_029590275.1 (Clostridia); 20 of 21 orthologous groups of one pathway present.

- RpsA, Ribosomal protein S1 (COG0539): P6M73_RS08955 (WP_277852714.1, 434 aa), P6M73_RS09830 (WP_277852883.1, 486 aa)
- RpsB, Ribosomal protein S2 (COG0052): P6M73_RS07490 (WP_277855487.1, 252 aa)
- RpsC, Ribosomal protein S3 (COG0092): P6M73_RS02240 (WP_277854529.1, 223 aa)
- RpsD, Ribosomal protein S4 or related protein (COG0522): P6M73_RS01865 (WP_277854465.1, 200 aa)
- RpsE, Ribosomal protein S5 (COG0098): P6M73_RS02295 (WP_277854539.1, 165 aa)
- RpsF, Ribosomal protein S6 (COG0360): P6M73_RS00235 (WP_277854183.1, 95 aa)
- RpsG, Ribosomal protein S7 (COG0049): P6M73_RS01970 (WP_277854484.1, 156 aa)
- RpsH, Ribosomal protein S8 (COG0096): P6M73_RS02280 (WP_277854536.1, 131 aa)
- RpsI, Ribosomal protein S9 (COG0103): P6M73_RS02400 (WP_277854559.1, 130 aa)
- RpsJ, Ribosomal protein S10 (COG0051): P6M73_RS02205 (WP_277854524.1, 102 aa)
- RpsK, Ribosomal protein S11 (COG0100): P6M73_RS02345 (WP_277854548.1, 132 aa)
- RpsL, Ribosomal protein S12 (COG0048): P6M73_RS01965 (WP_277854483.1, 125 aa)
- RpsM, Ribosomal protein S13 (COG0099): P6M73_RS02340 (WP_277854547.1, 122 aa)
- RpsN, Ribosomal protein S14 (COG0199): P6M73_RS02275 (WP_277854535.1, 61 aa)
- RpsO, Ribosomal protein S15P/S13E (COG0184): P6M73_RS07600 (WP_277855507.1, 88 aa)
- RpsQ, Ribosomal protein S17 (COG0186): P6M73_RS02255 (WP_277855717.1, 87 aa)
- RpsR, Ribosomal protein S18 (COG0238): P6M73_RS00245 (WP_277854185.1, 102 aa)
- RpsS, Ribosomal protein S19 (COG0185): P6M73_RS02230 (WP_277854528.1, 92 aa)
- RpsT, Ribosomal protein S20 (COG0268): P6M73_RS06815 (WP_277855358.1, 90 aa)
- RpsU, Ribosomal protein S21 (COG0828): P6M73_RS06690 (WP_090038177.1, 58 aa)
Not found in this genome: RpsP (COG0228)

Pathway or system: Ribosome 30S subunit.
